Urate degradation in Tricholaema leucomelas

Class: Purine metabolism. Proteins placed by automatic annotation (unreviewed entries).

Sub-pathway: (S)-allantoin from urate
Step 1 of 3: factor independent urate hydroxylase (EC 1.7.3.3). Genes: Uox (TRILEU_R11909, A0A852J8T3)
  urate + O2 + H2O = 5-hydroxyisourate + H2O2 [RHEA:21368]
